Protein homeostasis > ubiquitin-proteasome system > ubiquitin-fold protein conjugation > Cullin-based ubiquitylation complexes > CUL4-DDB1 E3 ubiquitin ligase complexes > scaffold component CUL4
Tarenaya hassleriana, MapMan bin assignment (PLAZA 5.0)

Identifier: 19.2.2.8.3.1
Parent bin: Protein homeostasis > ubiquitin-proteasome system > ubiquitin-fold protein conjugation > Cullin-based ubiquitylation complexes > CUL4-DDB1 E3 ubiquitin ligase complexes

Genes assigned to this bin (2):
- THA.LOC104798394
- THA.LOC104806130
